# Levilactobacillus brevis KB290

Carbohydrate-active enzymes of this genome, by CAZy family (locus or protein name [GenBank protein]).
Taxonomy ID: 1001583
Lineage: cellular organisms; Bacteria; Bacillati; Bacillota; Bacilli; Lactobacillales; Lactobacillaceae; Levilactobacillus; Levilactobacillus brevis
Glycoside Hydrolases (GH) in 29 proteins; GlycosylTransferases (GT) in 22 proteins; Carbohydrate Esterases (CE) in 2 proteins; Carbohydrate-Binding Modules (CBM) in 6 proteins

GH1
  LVISKB_0471 [BAN06106.1]
GH2
  LVISKB_0137 [BAN05772.1]
  LVISKB_2334 [BAN07969.1]
GH3
  β-glucosidase (Bgy2; LVISKB_0241) [BAN05876.1]
  LVISKB_1942 [BAN07577.1]
GH8
  LVISKB_1949 [BAN07584.1]
GH13
  LVISKB_0314 [BAN05949.1]
  LVISKB_2240 [BAN07875.1]
GH25
  LVISKB_1514 [BAN07149.1]
  LVISKB_1692 [BAN07327.1]
  LVISKB_0309 [BAN05944.1]
  LVISKB_1948 [BAN07583.1]
GH30
  LVISKB_2298 (LcGUS30) [BAN07933.1]
  LVISKB_0246 [BAN05881.1]
GH31
  LVISKB_0136 [BAN05771.1]
  LVISKB_0468 [BAN06103.1]
GH36
  LVISKB_1690 [BAN07325.1]
GH42
  LVISKB_0244 [BAN05879.1]
GH43
  LVISKB_1680 [BAN07315.1]
GH43+CBM91
  LVISKB_0386 [BAN06021.1]
  LVISKB_2361 [BAN07996.1]
GH51
  LVISKB_1682 [BAN07317.1]
  LVISKB_2292 [BAN07927.1]
GH65
  LVISKB_1464 [BAN07099.1]
  LVISKB_0370 [BAN06005.1]
  LVISKB_2231 [BAN07866.1]
GH73
  LVISKB_0701 [BAN06336.1]
  LVISKB_1783 [BAN07418.1]
GHnc
  LVISKB_1705 [BAN07340.1]
GT2
  LVISKB_0904 [BAN06539.1]
  LVISKB_0308 [BAN05943.1]
  LVISKB_1082 [BAN06717.1]
  LVISKB_1507 [BAN07142.1]
  LVISKB_1579 [BAN07214.1]
  LVISKB_1580 [BAN07215.1]
  LVISKB_1582 [BAN07217.1]
  LVISKB_P1-0028 [BAN08054.1]
  LVISKB_P1-0027 (fragment) [BAN08053.1]
GT4
  LVISKB_1413 [BAN07048.1]
  LVISKB_1412 [BAN07047.1]
  LVISKB_1480 [BAN07115.1]
  LVISKB_1481 [BAN07116.1]
GT26
  LVISKB_0551 [BAN06186.1]
GT28
  LVISKB_1397 [BAN07032.1]
GT51
  LVISKB_1128 [BAN06763.1]
  LVISKB_1440 [BAN07075.1]
GT119
  LVISKB_1347 [BAN06982.1]
  LVISKB_0795 [BAN06430.1]
  LVISKB_2217 [BAN07852.1]
GT130
  LVISKB_1581 [BAN07216.1]
GTnc
  LVISKB_1577 [BAN07212.1]
CE4
  LVISKB_2346 [BAN07981.1]
CE9
  LVISKB_0548 [BAN06183.1]
CBM50
  LVISKB_0121 [BAN05756.1]
  LVISKB_0119 [BAN05754.1]
  LVISKB_1205 [BAN06840.1]
CBM50+CBM50
  LVISKB_1363 [BAN06998.1]